Organism: Actinomadura madurae. Proteins placed by automatic annotation (unreviewed entries).

Member: enoyl-[acyl-carrier-protein] reductase (NADH) (EC 1.3.1.9). Genes: SAMN04489713_109361 (A0A1I5K4Y5)
  a 2,3-saturated acyl-[ACP] + NAD(+) = a (2E)-enoyl-[ACP] + NADH + H(+) [RHEA:10240]

Pathway: mycolic acid biosynthesis (lipid metabolism) in Actinomadura madurae.
